Pathway: Lipoic acid metabolism - Agrobacterium salinitolerans
KEGG pathway asal00785
Organism: Agrobacterium salinitolerans (Prokaryotes > Bacteria > Alphaproteobacteria > Agrobacterium)
Projected from a reference pathway through KEGG orthologs, so not all of it need apply to this organism.
Only part of this genome's gene assignments is listed here.
Class: Metabolism > Metabolism of cofactors and vitamins

[Pyruvate oxidation, pyruvate => acetyl-CoA (module M00307, complete in this genome)]
Step 1: Pyruvate + Thiamin diphosphate => 2-(alpha-Hydroxyethyl)thiamine diphosphate. Pyruvate + Thiamin diphosphate <=> 2-(alpha-Hydroxyethyl)thiamine diphosphate + CO2 (R00014, EC 1.2.4.1). Catalysed by pyruvate dehydrogenase E1 component subunit alpha: pdhA (CFBP5507_05475); pyruvate dehydrogenase E1 component subunit beta: CFBP5507_05480.
Step 2: 2-(alpha-Hydroxyethyl)thiamine diphosphate + Enzyme N6-(lipoyl)lysine <=> [Dihydrolipoyllysine-residue acetyltransferase] S-acetyldihydrolipoyllysine + Thiamin diphosphate (R03270, EC 1.2.4.1). Catalysed by pyruvate dehydrogenase E1 component subunit alpha: pdhA; pyruvate dehydrogenase E1 component subunit beta: CFBP5507_05480.
Step 3: [Dihydrolipoyllysine-residue acetyltransferase] S-acetyldihydrolipoyllysine => Acetyl-CoA + Enzyme N6-(dihydrolipoyl)lysine. Acetyl-CoA + Enzyme N6-(dihydrolipoyl)lysine <=> CoA + [Dihydrolipoyllysine-residue acetyltransferase] S-acetyldihydrolipoyllysine (R02569, EC 2.3.1.12). Catalysed by pyruvate dehydrogenase E2 component (dihydrolipoyllysine-residue acetyltransferase): CFBP5507_05485.
  Alternative to steps 1-3: Pyruvate => Acetyl-CoA. Pyruvate + CoA + NAD+ <=> Acetyl-CoA + CO2 + NADH + H+ (R00209, EC 1.2.1.104). Catalysed by pyruvate dehydrogenase E1 component subunit alpha: pdhA; pyruvate dehydrogenase E1 component subunit beta: CFBP5507_05480; dihydrolipoyl dehydrogenase: lpdA (CFBP5507_05495), lpdA (CFBP5507_11925); pyruvate dehydrogenase E2 component (dihydrolipoyllysine-residue acetyltransferase): CFBP5507_05485.
Step 4: Enzyme N6-(dihydrolipoyl)lysine <=> Enzyme N6-(lipoyl)lysine. Enzyme N6-(dihydrolipoyl)lysine + NAD+ <=> Enzyme N6-(lipoyl)lysine + NADH + H+ (R07618, EC 1.8.1.4). Catalysed by dihydrolipoyl dehydrogenase: lpdA.

[Lipoic acid biosynthesis, plants and bacteria, octanoyl-ACP => dihydrolipoyl-E2/H (module M00881, complete in this genome)]
Step 1: Octanoyl-[acp] => [Lipoyl-carrier protein E2]-N6-octanoyl-L-lysine. Octanoyl-[acp] + Lipoyl-carrier protein E2 <=> [Lipoyl-carrier protein E2]-N6-octanoyl-L-lysine + Acyl-carrier protein (R12427, EC 2.3.1.181). Catalysed by lipoyl(octanoyl) transferase: lipB (CFBP5507_06490).
Step 2: [Lipoyl-carrier protein E2]-N6-octanoyl-L-lysine => Enzyme N6-(dihydrolipoyl)lysine. [Lipoyl-carrier protein E2]-N6-octanoyl-L-lysine + [Fe-S] cluster scaffold protein carrying a [4Fe-4S]2+ cluster + 2 S-Adenosyl-L-methionine + 2 Reduced [2Fe-2S] ferredoxin + 8 H+ <=> Enzyme N6-(dihydrolipoyl)lysine + [Fe-S] cluster scaffold protein + 2 Hydrogen sulfide + 4 Fe2+ + 2 L-Methionine + 2 5'-Deoxyadenosine + 2 Oxidized [2Fe-2S] ferredoxin (R12423, EC 2.8.1.8). Catalysed by lipoyl synthase: lipA (CFBP5507_05505).
Step 3: From the substrate of step 1: Octanoyl-[acp] => [Glycine cleavage system H]-N6-octanoyl-L-lysine. Octanoyl-[acp] + Glycine cleavage system H <=> [Glycine cleavage system H]-N6-octanoyl-L-lysine + Acyl-carrier protein (R12428, EC 2.3.1.181). Catalysed by lipoyl(octanoyl) transferase: lipB.
Step 4: [Glycine cleavage system H]-N6-octanoyl-L-lysine => Dihydrolipoylprotein. [Glycine cleavage system H]-N6-octanoyl-L-lysine + [Fe-S] cluster scaffold protein carrying a [4Fe-4S]2+ cluster + 2 S-Adenosyl-L-methionine + 2 Reduced [2Fe-2S] ferredoxin + 8 H+ <=> Dihydrolipoylprotein + [Fe-S] cluster scaffold protein + 2 Hydrogen sulfide + 4 Fe2+ + 2 L-Methionine + 2 5'-Deoxyadenosine + 2 Oxidized [2Fe-2S] ferredoxin (R12424, EC 2.8.1.8). Catalysed by lipoyl synthase: lipA.

[Glycine cleavage system (module M00621, complete in this genome)]
Step 1: Glycine + Lipoylprotein <=> [Protein]-S8-aminomethyldihydrolipoyllysine + CO2 (R03425, EC 1.4.4.2). Catalysed by glycine cleavage system P protein (glycine dehydrogenase): gcvP (CFBP5507_05630).
Step 2: [Protein]-S8-aminomethyldihydrolipoyllysine + Tetrahydrofolate <=> Dihydrolipoylprotein + 5,10-Methylenetetrahydrofolate + Ammonia (R04125, EC 2.1.2.10). Catalysed by glycine cleavage system T protein (aminomethyltransferase): gcvT (CFBP5507_05640).
Step 3: Dihydrolipoylprotein <=> Lipoylprotein. Dihydrolipoylprotein + NAD+ <=> Lipoylprotein + NADH + H+ (R03815, EC 1.8.1.4). Catalysed by dihydrolipoyl dehydrogenase: lpdA.
Step 4: From the substrate of step 2: Glycine + Tetrahydrofolate => Ammonia + 5,10-Methylenetetrahydrofolate. Glycine + Tetrahydrofolate + NAD+ <=> 5,10-Methylenetetrahydrofolate + Ammonia + CO2 + NADH + H+ (R01221, EC 1.4.1.27). Catalysed by glycine cleavage system P protein (glycine dehydrogenase): gcvP; dihydrolipoyl dehydrogenase: lpdA; glycine cleavage system T protein (aminomethyltransferase): gcvT; glycine cleavage system H protein: gcvH (CFBP5507_05635).

[Further reactions]
  Links Enzyme N6-(dihydrolipoyl)lysine + 2-Methylpropanoyl-CoA and [Dihydrolipoyllysine-residue (2-methylpropanoyl)transferase] S-(2-methylpropanoyl)dihydrolipoyllysine. 2-Methylpropanoyl-CoA + Enzyme N6-(dihydrolipoyl)lysine <=> CoA + [Dihydrolipoyllysine-residue (2-methylpropanoyl)transferase] S-(2-methylpropanoyl)dihydrolipoyllysine (R02662, EC 2.3.1.168). Catalysed by 2-oxoisovalerate dehydrogenase E2 component (dihydrolipoyl transacylase): CFBP5507_21600.
  Links Enzyme N6-(dihydrolipoyl)lysine + (S)-2-Methylbutanoyl-CoA and [Dihydrolipoyllysine-residue (2-methylpropanoyl)transferase] S-(2-methylbutanoyl)dihydrolipoyllysine. (S)-2-Methylbutanoyl-CoA + Enzyme N6-(dihydrolipoyl)lysine <=> CoA + [Dihydrolipoyllysine-residue (2-methylpropanoyl)transferase] S-(2-methylbutanoyl)dihydrolipoyllysine (R03174, EC 2.3.1.168). Catalysed by 2-oxoisovalerate dehydrogenase E2 component (dihydrolipoyl transacylase): CFBP5507_21600.
  Links Enzyme N6-(dihydrolipoyl)lysine + 3-Methylbutanoyl-CoA and [Dihydrolipoyllysine-residue (2-methylpropanoyl)transferase] S-(3-methylbutanoyl)dihydrolipoyllysine. 3-Methylbutanoyl-CoA + Enzyme N6-(dihydrolipoyl)lysine <=> CoA + [Dihydrolipoyllysine-residue (2-methylpropanoyl)transferase] S-(3-methylbutanoyl)dihydrolipoyllysine (R04097, EC 2.3.1.168). Catalysed by 2-oxoisovalerate dehydrogenase E2 component (dihydrolipoyl transacylase): CFBP5507_21600.
  2-Oxoglutarate + Thiamin diphosphate => 3-Carboxy-1-hydroxypropyl-ThPP. 2-Oxoglutarate + Thiamin diphosphate <=> 3-Carboxy-1-hydroxypropyl-ThPP + CO2 (R00621, EC 1.2.4.2). Catalysed by 2-oxoglutarate dehydrogenase E1 component: CFBP5507_11945.
  3-Carboxy-1-hydroxypropyl-ThPP + Enzyme N6-(lipoyl)lysine <=> [Dihydrolipoyllysine-residue succinyltransferase] S-succinyldihydrolipoyllysine + Thiamin diphosphate (R03316, EC 1.2.4.2). Catalysed by 2-oxoglutarate dehydrogenase E1 component: CFBP5507_11945.
  [Dihydrolipoyllysine-residue succinyltransferase] S-glutaryldihydrolipoyllysine => Enzyme N6-(dihydrolipoyl)lysine + Glutaryl-CoA. Glutaryl-CoA + Enzyme N6-(dihydrolipoyl)lysine <=> CoA + [Dihydrolipoyllysine-residue succinyltransferase] S-glutaryldihydrolipoyllysine (R02571, EC 2.3.1.61). Catalysed by 2-oxoglutarate dehydrogenase E2 component (dihydrolipoamide succinyltransferase): odhB (CFBP5507_11940).
  [Dihydrolipoyllysine-residue succinyltransferase] S-succinyldihydrolipoyllysine => Succinyl-CoA + Enzyme N6-(dihydrolipoyl)lysine. Succinyl-CoA + Enzyme N6-(dihydrolipoyl)lysine <=> CoA + [Dihydrolipoyllysine-residue succinyltransferase] S-succinyldihydrolipoyllysine (R02570, EC 2.3.1.61). Catalysed by 2-oxoglutarate dehydrogenase E2 component (dihydrolipoamide succinyltransferase): odhB.

[Modules complete in this genome]
  Glycine cleavage system (M00621)
  Pyruvate oxidation, pyruvate => acetyl-CoA (M00307)
  Lipoic acid biosynthesis, plants and bacteria, octanoyl-ACP => dihydrolipoyl-E2/H (M00881)
